Prephenate biosynthesis in Anabaena cylindrica PCC 7122

Class: Metabolic intermediate biosynthesis. Proteins placed by automatic annotation (unreviewed entries).

Sub-pathway: prephenate from chorismate
Step 1 of 1: chorismate mutase (EC 5.4.99.5). Genes: Anacy_4923 (K9ZM02)
  chorismate = prephenate [RHEA:13897]
